3-deoxy-D-manno-octulosonate biosynthesis in Rhizobium sophoriradicis

Class: Carbohydrate biosynthesis. Proteins placed by automatic annotation (unreviewed entries).

Sub-pathway: 3-deoxy-D-manno-octulosonate from D-ribulose 5-phosphate
Step 2 of 3: 3-deoxy-8-phosphooctulonate synthase (EC 2.5.1.55). Genes: kdsA (CPT34_10125, A0A2A5KVJ2)
  D-arabinose 5-phosphate + phosphoenolpyruvate + H2O = 3-deoxy-alpha-D-manno-2-octulosonate-8-phosphate + phosphate [RHEA:14053]
